A KEGG organism pathway
Organism: Thomasclavelia spiroformis (Prokaryotes > Bacteria > other Bacillota > Thomasclavelia)
The steps and any description are KEGG's general ones. This genome's genes are matched to them by orthology.

[Reactions]
CDP-choline + (FucNAc4N)1 (GalNAc)2 (Glc)1 (Rib-ol)1 (P)1 (PP-Und)1 => (Cho)1 (FucNAc4N)1 (GalNAc)2 (Glc)1 (Rib-ol)1 (P)2 (PP-Und)1. CDP-choline + G13199 <=> CMP + G13200 (R12821, EC 2.7.8.-). Catalysed by lipopolysaccharide cholinephosphotransferase: NQ543_00280, NQ543_08010.
di-trans,poly-cis-Undecaprenyl diphosphate => di-trans,poly-cis-Undecaprenyl phosphate. di-trans,poly-cis-Undecaprenyl diphosphate + H2O <=> di-trans,poly-cis-Undecaprenyl phosphate + Orthophosphate (R05627, EC 3.6.1.27). Catalysed by undecaprenyl-diphosphatase: NQ543_04500.
UDP-N-acetyl-D-glucosamine + di-trans,poly-cis-Undecaprenyl phosphate => N-Acetyl-alpha-D-glucosaminyl-diphospho-ditrans,octacis-undecaprenol. UDP-N-acetyl-D-glucosamine + di-trans,poly-cis-Undecaprenyl phosphate <=> N-Acetyl-alpha-D-glucosaminyl-diphospho-ditrans,octacis-undecaprenol + UMP (R12859, EC 2.7.8.33). Catalysed by UDP-GlcNAc:undecaprenyl-phosphate/decaprenyl-phosphate GlcNAc-1-phosphate transferase: NQ543_10055.
CDP-glycerol + 4-O-[(2R)-1-Glycerophospho]-N-acetyl-beta-D-mannosaminyl-(1->4)-N-acetyl-alpha-D-glucosaminyl-diphospho-ditrans,octacis-undecaprenol => PolyGroP-WTA. n CDP-glycerol + 4-O-[(2R)-1-Glycerophospho]-N-acetyl-beta-D-mannosaminyl-(1->4)-N-acetyl-alpha-D-glucosaminyl-diphospho-ditrans,octacis-undecaprenol <=> n CMP + PolyGroP-WTA (R12861, EC 2.7.8.12). Catalysed by CDP-glycerol glycerophosphotransferase: NQ543_08385, NQ543_08390.
UDP-2-acetamido-4-dehydro-2,6-dideoxyglucose => UDP-AATGal. UDP-2-acetamido-4-dehydro-2,6-dideoxyglucose + L-Glutamate <=> UDP-AATGal + 2-Oxoglutarate (R12906, EC 2.6.1.-). Catalysed by UDP-4-amino-4,6-dideoxy-N-acetyl-beta-L-altrosamine / UDP-2-acetamido-4-dehydro-2,6-dideoxyglucose transaminase: NQ543_06945.
UDP-D-glucose + 1,2-Diacyl-sn-glycerol => alpha-Glc-DAG. UDP-D-glucose + 1,2-Diacyl-sn-glycerol <=> UDP + alpha-Glc-DAG (R12902, EC 2.4.1.337). Catalysed by 1,2-diacylglycerol 3-alpha-glucosyltransferase: NQ543_08655.

This pathway is Teichoic acid biosynthesis - Thomasclavelia spiroformis.
KEGG pathway tsf00552
Class: Metabolism > Glycan biosynthesis and metabolism
